Pathway: Maturity onset diabetes of the young - Meriones unguiculatus (Mongolian gerbil)
KEGG pathway mun04950
Organism: Meriones unguiculatus (Mongolian gerbil) (Eukaryotes > Animals > Mammals > Rodents)
The steps and any description are KEGG's general ones. This genome's genes are matched to them by orthology.
Class: Human Diseases > Endocrine and metabolic disease

Interactions and regulation (reference wiring, genes placed by orthology):
- Onecut1 induces expression of Hnf1b and Neurog3.
- Neurog3 induces expression of Nkx2-2, Pax6, Pax4 and Neurod1.
- Nkx2-2 acts indirectly on Nkx6-1.
- Hes1 inhibits Neurog3.
- Mafa induces expression of Ins.
- Pax6 induces expression of Iapp, Gck and Ins.
- Hnf1a induces expression of Hnf4a, Hnf4g and Foxa3.
- Hnf4a induces expression of Pklr and Slc2a2.
- Nkx2-2 induces expression of Ins, Gck and Iapp.
- Neurod1 induces expression of Ins, Gck and Iapp.

Genes:
- Ins (110547298): insulin [K04526]
- Hes1 (110552510): transcription factor HES-1 [K06054]
- Hnf4a (110548222): hepatocyte nuclear factor 4-alpha [K07292]
- Slc2a2 (110545687): solute carrier family 2, facilitated glucose transporter member 2 [K07593]
- Mafa (110563114): transcription factor MAFA [K07595]
- Hhex (110545269): hematopoietically-expressed homeobox protein HHEX [K08024]
- Mnx1 (110563455): homeobox protein HB9 [K08025]
- Onecut1 (110551459): one cut domain, family member 1 (hepatocyte nuclear factor 6) [K08026]
- Nr5a2 (110547095): nuclear receptor subfamily 5 group A member 2 [K08027]
- Neurog3 (110565122): neurogenin 3 [K08028]
- Nkx2-2 (110553982): homeobox protein Nkx-2.2 [K08029]
- Nkx6-1 (110559967): homeobox protein Nkx-6.1 [K08030]
- Pax6 (110559091): paired box protein 6 [K08031]
- Pax4 (110548906): paired box protein 4 [K08032]
- Neurod1 (110552207): neurogenic differentiation factor 1 [K08033]
- Hnf1b (110551119): transcription factor 2, hepatocyte nuclear factor 1-beta [K08034]
- Foxa2 (110555876): forkhead box protein A2, hepatocyte nuclear factor 3-beta [K08035]
- Hnf1a (110545595): transcription factor 1, hepatocyte nuclear factor 1-alpha [K08036]
- Hnf4g (110566529): hepatocyte nuclear factor 4-gamma [K08037]
- Foxa3 (110551526): forkhead box protein A3, hepatocyte nuclear factor 3-gamma [K08038]
- Iapp (110564561): islet amyloid polypeptide [K08039]
- Bhlha15 (110539310): class A basic helix-loop-helix protein 15 [K08040]
- Pklr (110544999): pyruvate kinase PKLR isoform X1 [K12406; EC 2.7.1.40]
- Gck (110546096): hexokinase-4 isoform X1 [K12407; EC 2.7.1.2]
- Rfx6 (110562972): regulatory factor X 6 [K19521]
